A KEGG organism pathway
Organism: Rahnella victoriana (Prokaryotes > Bacteria > Enterobacteria > Rahnella)
Projected from a reference pathway through KEGG orthologs, so not all of it need apply to this organism.

Reactions:
  Digalactosylceramide => Galactosylceramide. Digalactosylceramide + H2O <=> Galactosylceramide + D-Galactose (R04019, EC 3.2.1.22). Catalysed by alpha-galactosidase: J9880_07865.
  Sulfatide => Galactosylceramide. Sulfatide + H2O <=> Galactosylceramide + Sulfate (R04856, EC 3.1.6.1). Catalysed by arylsulfatase: J9880_23310.
  Lactosylceramide => Glucosylceramide. Lactosylceramide + H2O <=> Glucosylceramide + D-Galactose (R03355, EC 3.2.1.23). Catalysed by beta-galactosidase: J9880_03225.
  Gangliotriaosylceramide-II3 sulfate => Lactosylceramide sulfate. Gangliotriaosylceramide-II3 sulfate + H2O <=> Lactosylceramide sulfate + N-Acetyl-D-galactosamine (R12963, EC 3.2.1.52). Catalysed by hexosaminidase: J9880_10380.
  Globoside => alpha-D-Galactosyl-(1->4)-beta-D-galactosyl-(1->4)-beta-D-glucosyl-(1<->1)-ceramide. alpha-D-Galactosyl-(1->4)-beta-D-galactosyl-(1->4)-beta-D-glucosyl-(1<->1)-ceramide + N-Acetyl-D-galactosamine <=> Globoside + H2O (R04184, EC 3.2.1.52). Catalysed by hexosaminidase: J9880_10380.
  alpha-D-Galactosyl-(1->4)-beta-D-galactosyl-(1->4)-beta-D-glucosyl-(1<->1)-ceramide => Lactosylceramide. alpha-D-Galactosyl-(1->4)-beta-D-galactosyl-(1->4)-beta-D-glucosyl-(1<->1)-ceramide + H2O <=> D-Galactose + Lactosylceramide (R03618, EC 3.2.1.22). Catalysed by alpha-galactosidase: J9880_07865.
  N-Acetyl-D-galactosaminyl-(N-acetylneuraminyl)-D-galactosyl-D-glucosylceramide => GM3. N-Acetyl-D-galactosaminyl-(N-acetylneuraminyl)-D-galactosyl-D-glucosylceramide + H2O <=> GM3 + N-Acetyl-D-galactosamine (R04586, EC 3.2.1.52). Catalysed by hexosaminidase: J9880_10380.
  GA2 => Lactosylceramide. GA2 + H2O <=> Lactosylceramide + N-Acetyl-D-galactosamine (R03492, EC 3.2.1.52). Catalysed by hexosaminidase: J9880_10380.

Name of this pathway: Sphingolipid metabolism - Rahnella victoriana
KEGG pathway rvc00600
Class: Metabolism > Lipid metabolism
